Organism: Caldilinea aerophila DSM 14535 NBRC 104270, genome GCF_000281175.1 (Chloroflexota); 7 of 12 orthologous groups of one pathway present.

- CpaB, Flp/Tad pilus assembly protein CpaB/RcpC (COG3745): CLDAP_RS17860 (WP_014434842.1, 270 aa)
- CpaE, Flp/Tad pilus assembly ATPase CpaE/TadZ, contains N-terminal REC/TadZ_N domain (COG4963): CLDAP_RS17855 (WP_162495832.1, 421 aa)
- CpaF, Flp/Tad pilus assembly ATPase CpaF/TadA (COG4962): CLDAP_RS17835 (WP_014434837.1, 451 aa)
- TadB, Flp/Tad pilus assembly platform protein TadB (COG4965): CLDAP_RS17850 (WP_052317613.1, 316 aa)
- TadC, Flp/Tad pilus assembly platform protein TadC (COG2064): CLDAP_RS17845 (WP_014434839.1, 314 aa)
- TadD, Flp/Tad pilus assembly pilotin TadD, contains TPR repeats (COG5010): CLDAP_RS10125 (WP_014433275.1, 1109 aa)
- TadE, Flp/Tad pilus assembly protein TadE/TadG (TadG includes C-terminal von Willebrand factor A (vWFA) domain) (COG4961): CLDAP_RS17825 (WP_083857701.1, 373 aa), CLDAP_RS17865 (WP_052317614.1, 136 aa)
Not found in this genome: CpaA (COG4960), CpaC (COG4964), Flp (COG3847), RcpB (COG6008), TadF (COG6007)

Pathway or system: Flp/Tad pili.
